Pathway: Protein export - Thiomicrospira aerophila
KEGG pathway tao03060
Organism: Thiomicrospira aerophila (Prokaryotes > Bacteria > other Gammaproteobacteria > Thiomicrospira)
Derived from the reference map by orthology, which does not show that the pathway is active here.
Class: Genetic Information Processing > Folding, sorting and degradation

Genes:
secY (THIAE_00855): preprotein translocase subunit SecY [K03076]
THIAE_00690: preprotein translocase subunit SecE [K03073]
THIAE_06375: preprotein translocase subunit SecG [K03075]
secD (THIAE_03925): preprotein translocase subunit SecD [K03072]
THIAE_03930: preprotein translocase subunit SecF [K03074]
THIAE_03920: preprotein translocase subunit YajC [K03210]
THIAE_10445: membrane protein [K03217]
secA (THIAE_01210): preprotein translocase subunit SecA [K03070; EC 7.4.2.8]
THIAE_01475: preprotein translocase subunit SecB [K03071]
THIAE_07520: signal recognition particle protein Srp54 [K03106; EC 3.6.5.4]
THIAE_01560: cell division protein FtsY [K03110]
THIAE_09850: preprotein translocase subunit TatA [K03116]
THIAE_09855: preprotein translocase subunit TatB [K03117]
THIAE_09860: preprotein translocase subunit TatC [K03118]
THIAE_04480: signal peptidase I [K03100; EC 3.4.21.89]
THIAE_03000: signal peptidase [K03101; EC 3.4.23.36]
